Pentose phosphate pathway in Chryseobacterium nakagawai
Subsystem of 1241982.8 (emmamglass/ProbioticsAndWomensHealth), a genome-scale metabolic model of Chryseobacterium nakagawai. It holds 17 reactions and 27 genes.
The model file names no subsystems; reactions are grouped by the subsystem or pathway that their identifiers have in BiGG, VMH, KEGG or MetaCyc, so a group may be only a fragment of its pathway.
Identifiers like rba:RB10127 are KEGG genes, often of other species, which seem to stand in for this genome's matching genes.

1. D-glucose:ubiquinone oxidoreductase (rxn15633_c), EC 1.1.5.2
   Q + ALPHA-D-GLUCOSE <-> QH2 + Gluconolactone  (cytosol)
   Genes: rba:RB10127 or hma:pNG7073

2. D-Glucono-1,5-lactone lactonohydrolase (rxn01107_c), EC 3.1.1.17
   Gluconolactone + H2O <-> GLCN + H+  (cytosol)
   Genes: add:HUW48_06260 or cnk:EG343_22635 or psl:Psta_4204

3. beta-D-Glucose:NADP+ 1-oxoreductase (rxn01109_c), EC 1.1.1.119, 1.1.1.47
   NADP + beta-D-Glucose <-> NADPH + H+ + Gluconolactone  (cytosol)
   Genes: cnk:EG343_18470

4. beta-D-Glucose:NAD+ 1-oxoreductase (rxn01108_c), EC 1.1.1.118, 1.1.1.47
   NAD + beta-D-Glucose <-> NADH + H+ + Gluconolactone  (cytosol)
   Genes: cnk:EG343_18470

5. 6-phosphoglucose dehydrogenase (rxn38115_c), EC 1.1.1.49
   beta-D-Glucose 6-phosphate + NADP <-> 6-phospho-D-glucono-1-5-lactone + NADPH + H+  (cytosol)
   Genes: cnk:EG343_05225 or cnk:EG343_05065

6. 6-Phosphogluconolactonase (rxn19018_c), EC 3.1.1.31
   H2O + 6-phospho-D-glucono-1-5-lactone <-> 6-Phospho-D-gluconate + H+  (cytosol)
   Genes: cnk:EG343_05230 or cnk:EG343_03580

7. Phosphogluconate Dehydrogenase (Decarboxylating) (rxn38009_c), EC 1.1.1.351, 1.1.1.44
   NADP + 6-Phospho-D-gluconate <-> NADPH + CO2 + D-Ribulose5-phosphate  (cytosol)
   Genes: snu:SPNA45_01674 or cnk:EG343_05220

8. 5-phosphoribose isomerase (rxn38284_c), EC 5.3.1.6
   ribose-5-phosphate <-> D-Ribulose5-phosphate  (cytosol)
   Genes: cnk:EG343_05070 or pcay:FRD00_24375 or cnk:EG343_14035

9. Erythrose-4-Phosphate Epimerase (rxn28146_c), EC 5.1.3.1
   D-Ribulose5-phosphate <-> D-Xylulose5-phosphate  (cytosol)
   Genes: carh:EGY05_07050

10. Transketolase (rxn34273_c), EC 2.2.1.1
   D-Xylulose5-phosphate + alpha-D-Ribose 5-phosphate <-> Sedoheptulose7-phosphate + Glyceraldehyde3-phosphate  (cytosol)
   Genes: cnk:EG343_18885 or cnk:EG343_05075 or cnk:EG343_18890

11. D-Fructose 6-phosphate:D-glyceraldehyde-3-phosphate glycolaldehyde transferase (rxn27536_c), EC 2.2.1.1
   D-Xylulose5-phosphate + D-Erythrose4-phosphate <-> 6-O-phosphonato-beta-D-fructofuranose + Glyceraldehyde3-phosphate  (cytosol)
   Genes: cnk:EG343_18885 or cnk:EG343_05075 or cnk:EG343_18890

12. Transaldolase (rxn33318_c), EC 2.2.1.2
   Glyceraldehyde3-phosphate + Sedoheptulose7-phosphate <-> D-fructose-6-phosphate + D-Erythrose4-phosphate  (cytosol)
   Genes: cnk:EG343_03200

13. 2-Deoxy-D-Ribose-5-Phosphate Acetaldehyde-Lyase (D-Glyceraldehyde-3-Phosphate-Forming) (rxn00784_c), EC 4.1.2.4
   deoxyribose-5-phosphate <-> Acetaldehyde + Glyceraldehyde3-phosphate  (cytosol)
   Genes: cnk:EG343_09690 or tid:Thein_0176

14. Ribokinase (rxn33469_c), EC 2.7.1.15
   D-Ribose + ATP <-> ADP + H+ + ribose-5-phosphate  (cytosol)
   Genes: pvl:AOB99_08105 or cnk:EG343_08645

15. 5-phosphoribose pyrophosphorylase (rxn38273_c), EC 2.7.6.1
   ATP + ribose-5-phosphate <-> AMP + H+ + PRPP  (cytosol)
   Genes: chz:CHSO_0362

16. Deoxyribokinase (rxn01987_c), EC 2.7.1.15
   ADP + H+ + deoxyribose-5-phosphate <-> Thyminose + ATP  (cytosol)
   Genes: pvl:AOB99_08105 or cnk:EG343_08645

17. Phosphoglucomutase (rxn34262_c), EC 5.4.2.2, 5.4.2.7
   Ribose 1-phosphate <-> alpha-D-Ribose 5-phosphate  (cytosol)
   Genes: cnk:EG343_02325 or scou:SCORR_v1c07590